O-Antigen nucleotide sugar biosynthesis - Ovis canadensis (bighorn sheep)
KEGG pathway ocan00541
Organism: Ovis canadensis (bighorn sheep) (Eukaryotes > Animals > Mammals > Artiodactyla)
Genes are placed on KEGG's reference pathway by orthology. The organism may not use every step.
Only part of this genome's gene assignments is listed here.
Class: Metabolism > Glycan biosynthesis and metabolism

CMP-Neu5Ac/Neu5Gc biosynthesis, animals, UDP-GlcNAc => CMP-Neu5Ac => CMP-Neu5Gc (module M00955, complete in this genome):
1) UDP-N-acetyl-alpha-D-glucosamine => N-Acetyl-D-mannosamine. UDP-N-acetyl-alpha-D-glucosamine + H2O <=> N-Acetyl-D-mannosamine + UDP (R00414, EC 3.2.1.183). Catalysed by bifunctional UDP-N-acetylglucosamine 2-epimerase / N-acetylmannosamine kinase: GNE (138432634).
2) N-Acetyl-D-mannosamine => N-Acetyl-D-mannosamine 6-phosphate. ATP + N-Acetyl-D-mannosamine <=> ADP + N-Acetyl-D-mannosamine 6-phosphate (R02705, EC 2.7.1.60). Catalysed by bifunctional UDP-N-acetylglucosamine 2-epimerase / N-acetylmannosamine kinase: GNE.
3) N-Acetyl-D-mannosamine 6-phosphate <=> N-Acetylneuraminate 9-phosphate. N-Acetylneuraminate 9-phosphate + Orthophosphate <=> N-Acetyl-D-mannosamine 6-phosphate + Phosphoenolpyruvate + H2O (R04435, EC 2.5.1.56, 2.5.1.57). Catalysed by sialic acid synthase: NANS (138432629).
4) N-Acetylneuraminate 9-phosphate => N-Acetylneuraminate. N-Acetylneuraminate 9-phosphate + H2O <=> N-Acetylneuraminate + Orthophosphate (R01805, EC 3.1.3.29). Catalysed by N-acylneuraminate-9-phosphatase: 138437351.
5) N-Acetylneuraminate <=> CMP-N-acetylneuraminate. CTP + N-Acetylneuraminate <=> Diphosphate + CMP-N-acetylneuraminate (R01117, EC 2.7.7.43). Catalysed by N-acylneuraminate/3-deoxy-D-glycero-D-galacto-nononate cytidylyltransferase: CMAS (138437734).
6) CMP-N-acetylneuraminate => CMP-N-glycoloylneuraminate. CMP-N-acetylneuraminate + 2 Ferrocytochrome b5 + Oxygen + 2 H+ <=> CMP-N-glycoloylneuraminate + 2 Ferricytochrome b5 + H2O (R01115, EC 1.14.18.2). Catalysed by CMP-N-acetylneuraminate monooxygenase: 138425582.

GDP-L-Fuc biosynthesis, GDP-Man => GDP-L-Fuc (module M01016, complete in this genome):
1) GDP-mannose => GDP-4-dehydro-6-deoxy-D-mannose. GDP-mannose <=> GDP-4-dehydro-6-deoxy-D-mannose + H2O (R00888, EC 4.2.1.47). Catalysed by GDPmannose 4,6-dehydratase: GMDS (138425726).
2) GDP-4-dehydro-6-deoxy-D-mannose => GDP-L-fucose. GDP-L-fucose + NADP+ <=> GDP-4-dehydro-6-deoxy-D-mannose + NADPH + H+ (R05692, EC 1.1.1.271). Catalysed by GDP-L-fucose synthase: GFUS (138445654).

Further reactions:
  UDP-glucose => UDP-glucuronate. UDP-glucose + H2O + 2 NAD+ <=> UDP-glucuronate + 2 NADH + 2 H+ (R00286, EC 1.1.1.22). Catalysed by UDPglucose 6-dehydrogenase: UGDH (138442482).
  dTDP-glucose => dTDP-4-oxo-6-deoxy-D-glucose. dTDP-glucose <=> dTDP-4-oxo-6-deoxy-D-glucose + H2O (R06513, EC 4.2.1.46). Catalysed by dTDP-glucose 4,6-dehydratase: TGDS (138446660).
  D-Mannose 6-phosphate => 3-Deoxy-D-glycero-D-galacto-non-2-ulopyranosonate 9-phosphate. Phosphoenolpyruvate + D-Mannose 6-phosphate + H2O <=> 3-Deoxy-D-glycero-D-galacto-non-2-ulopyranosonate 9-phosphate + Orthophosphate (R11439, EC 2.5.1.132). Catalysed by sialic acid synthase: NANS.
  3-Deoxy-D-glycero-D-galacto-non-2-ulopyranosonate => CMP-3-deoxy-D-glycero-D-galacto-non-2-ulopyranosonate. CTP + 3-Deoxy-D-glycero-D-galacto-non-2-ulopyranosonate <=> Diphosphate + CMP-3-deoxy-D-glycero-D-galacto-non-2-ulopyranosonate (R11441, EC 2.7.7.92). Catalysed by N-acylneuraminate/3-deoxy-D-glycero-D-galacto-nononate cytidylyltransferase: CMAS.
  Ferrocytochrome b5 + N-Acetylneuraminate => Ferricytochrome b5 + N-Glycoloyl-neuraminate. N-Acetylneuraminate + 2 Ferrocytochrome b5 + Oxygen + 2 H+ <=> N-Glycoloyl-neuraminate + 2 Ferricytochrome b5 + H2O (R01803, EC 1.14.18.2). Catalysed by CMP-N-acetylneuraminate monooxygenase: 138425582.
  N-Glycoloyl-neuraminate <=> CMP-N-glycoloylneuraminate. CTP + N-Glycoloyl-neuraminate <=> Diphosphate + CMP-N-glycoloylneuraminate (R04215, EC 2.7.7.43). Catalysed by N-acylneuraminate/3-deoxy-D-glycero-D-galacto-nononate cytidylyltransferase: CMAS.
  Ferricytochrome b5 => Ferrocytochrome b5. NADH + 2 Ferricytochrome b5 <=> NAD+ + 2 Ferrocytochrome b5 + H+ (R00100, EC 1.6.2.2). Catalysed by cytochrome-b5 reductase: CYB5R1 (138416205), CYB5R2 (138420880), CYB5R3 (138437928), CYB5R4 (138444835).
  N-Acetylneuraminate => N-Acetyl-D-mannosamine. N-Acetylneuraminate <=> N-Acetyl-D-mannosamine + Pyruvate (R01811, EC 4.1.3.3). Catalysed by N-acetylneuraminate lyase: NPL (138416663).
  N-Acetyl-alpha-D-glucosamine 1-phosphate => UDP-N-acetyl-alpha-D-glucosamine. UTP + N-Acetyl-alpha-D-glucosamine 1-phosphate <=> Diphosphate + UDP-N-acetyl-alpha-D-glucosamine (R00416, EC 2.7.7.23). Catalysed by UDP-N-acetylglucosamine/UDP-N-acetylgalactosamine diphosphorylase: UAP1 (138417356).

Modules complete in this genome:
  CMP-Neu5Ac/Neu5Gc biosynthesis, animals, UDP-GlcNAc => CMP-Neu5Ac => CMP-Neu5Gc (M00955)
  GDP-L-Fuc biosynthesis, GDP-Man => GDP-L-Fuc (M01016)
